Organism: Musa acuminata
Source: MapMan bin assignment (PLAZA 5.0)

Genes assigned to this bin (1):
- Ma01_g05250

MapMan bin: Coenzyme metabolism > iron-sulfur cluster assembly machinery > cytosolic CIA system > assembly phase > electron donor complex > component TAH18
Identifier: 7.11.3.1.1.2
Parent bin: Coenzyme metabolism > iron-sulfur cluster assembly machinery > cytosolic CIA system > assembly phase > electron donor complex
